Carbohydrate metabolism > plastidial glycolysis > fructose-1,6-bisphosphate aldolase
Dioscorea dumetorum, MapMan bin assignment (PLAZA 5.0)

Identifier: 3.12.2
Parent bin: Carbohydrate metabolism > plastidial glycolysis

Genes assigned to this bin (4):
DDU281G0003 DDU494G0007 DDU512G0270 DDU556G0516
